A KEGG organism pathway
Organism: Oligella ureolytica (Prokaryotes > Bacteria > Betaproteobacteria > Oligella)
Genes are placed on KEGG's reference pathway by orthology. The organism may not use every step.

[Reaction sequence 1]
1. UDP-N-acetyl-alpha-D-glucosamine => UDP-N-acetyl-2-amino-2-deoxy-D-glucuronate. UDP-N-acetyl-alpha-D-glucosamine + 2 NAD+ + H2O <=> UDP-N-acetyl-2-amino-2-deoxy-D-glucuronate + 2 NADH + 2 H+ (R00421, EC 1.1.1.136). Catalysed by UDP-N-acetyl-D-glucosamine/UDP-N-acetyl-D-galactosamine dehydrogenase: tviB (I6G29_01510), tviB (I6G29_04570).
2. UDP-N-acetyl-2-amino-2-deoxy-D-glucuronate => UDP-2-acetamido-2-deoxy-alpha-D-ribo-hex-3-uluronate. UDP-N-acetyl-2-amino-2-deoxy-D-glucuronate + NAD+ <=> UDP-2-acetamido-2-deoxy-alpha-D-ribo-hex-3-uluronate + NADH + H+ (R10140, EC 1.1.1.335). Catalysed by UDP-N-acetyl-2-amino-2-deoxyglucuronate dehydrogenase: I6G29_01505.
3. UDP-2-acetamido-2-deoxy-alpha-D-ribo-hex-3-uluronate => UDP-2-acetamido-3-amino-2,3-dideoxy-alpha-D-glucuronate. UDP-2-acetamido-2-deoxy-alpha-D-ribo-hex-3-uluronate + L-Glutamate <=> UDP-2-acetamido-3-amino-2,3-dideoxy-alpha-D-glucuronate + 2-Oxoglutarate (R10141, EC 2.6.1.98). Catalysed by UDP-2-acetamido-2-deoxy-ribo-hexuluronate aminotransferase: I6G29_01495.
4. UDP-2-acetamido-3-amino-2,3-dideoxy-alpha-D-glucuronate => UDP-2,3-diacetamido-2,3-dideoxy-alpha-D-glucuronate. Acetyl-CoA + UDP-2-acetamido-3-amino-2,3-dideoxy-alpha-D-glucuronate <=> CoA + UDP-2,3-diacetamido-2,3-dideoxy-alpha-D-glucuronate (R10100, EC 2.3.1.201). Catalysed by UDP-2-acetamido-3-amino-2,3-dideoxy-glucuronate N-acetyltransferase: I6G29_01400, wbpD (I6G29_01500).
5. UDP-2,3-diacetamido-2,3-dideoxy-alpha-D-glucuronate <=> UDP-2,3-diacetamido-2,3-dideoxy-alpha-D-mannuronate (R09600, EC 5.1.3.23). Catalysed by UDP-GlcNAc3NAcA epimerase: wecB (I6G29_01430).

[Reaction sequence 2]
1. D-Glucose 1-phosphate => dTDP-glucose. dTTP + D-Glucose 1-phosphate <=> Diphosphate + dTDP-glucose (R02328, EC 2.7.7.24). Catalysed by glucose-1-phosphate thymidylyltransferase: rfbA (I6G29_01410).
2. dTDP-glucose => dTDP-4-oxo-6-deoxy-D-glucose. dTDP-glucose <=> dTDP-4-oxo-6-deoxy-D-glucose + H2O (R06513, EC 4.2.1.46). Catalysed by dTDP-glucose 4,6-dehydratase: I6G29_01415, rfbB (I6G29_08725).
3. dTDP-4-oxo-6-deoxy-D-glucose <=> dTDP-4-dehydro-beta-L-rhamnose (R06514, EC 5.1.3.13). Catalysed by dTDP-4-dehydrorhamnose 3,5-epimerase: rfbC (I6G29_08730).
4. dTDP-4-dehydro-beta-L-rhamnose => dTDP-L-rhamnose. dTDP-L-rhamnose + NADP+ <=> dTDP-4-dehydro-beta-L-rhamnose + NADPH + H+ (R02777, EC 1.1.1.133). Catalysed by dTDP-4-dehydrorhamnose reductase: rfbD (I6G29_08705).

[Reaction sequence 3]
1. UDP-N-acetyl-alpha-D-glucosamine => UDP-N-acetyl-2-amino-2-deoxy-D-glucuronate. Reaction R00421 (tviB), as in step 1 of reaction sequence 1.
2. UDP-N-acetyl-2-amino-2-deoxy-D-glucuronate <=> UDP-N-acetyl-D-galactosaminuronic acid (R08706, EC 5.1.3.45). Catalysed by UDP-N-acetylglucosamine/UDP-N-acetyl-alpha-D-glucosaminouronate 4-epimerase: tviC (I6G29_04565).
3. From the substrate of step 1: UDP-N-acetyl-alpha-D-glucosamine <=> UDP-N-acetyl-D-galactosamine (R00418, EC 5.1.3.7). Catalysed by UDP-N-acetylglucosamine/UDP-N-acetyl-alpha-D-glucosaminouronate 4-epimerase: tviC.
4. UDP-N-acetyl-D-galactosamine => UDP-N-acetyl-D-galactosaminuronic acid. UDP-N-acetyl-D-galactosamine + 2 NAD+ + H2O <=> UDP-N-acetyl-D-galactosaminuronic acid + 2 NADH + 2 H+ (R06894, EC 1.1.1.-). Catalysed by UDP-N-acetyl-D-glucosamine/UDP-N-acetyl-D-galactosamine dehydrogenase: tviB.

[Further reactions]
- UDP-glucose => UDP-glucuronate. UDP-glucose + H2O + 2 NAD+ <=> UDP-glucuronate + 2 NADH + 2 H+ (R00286, EC 1.1.1.22). Catalysed by UDPglucose 6-dehydrogenase: I6G29_08740.
- CDP-4-dehydro-6-deoxy-D-glucose => CDP-4-dehydro-3,6-dideoxy-D-glucose. CDP-4-dehydro-3,6-dideoxy-D-glucose + NAD+ + H2O <=> CDP-4-dehydro-6-deoxy-D-glucose + NADH + H+ (R03391, EC 1.17.1.1). Catalysed by CDP-4-dehydro-6-deoxyglucose reductase, E3: I6G29_02460.
- CDP-4-dehydro-6-deoxy-D-glucose => CDP-4-dehydro-3,6-dideoxy-D-glucose. CDP-4-dehydro-3,6-dideoxy-D-glucose + NADP+ + H2O <=> CDP-4-dehydro-6-deoxy-D-glucose + NADPH + H+ (R03392, EC 1.17.1.1). Catalysed by CDP-4-dehydro-6-deoxyglucose reductase, E3: I6G29_02460.
- D-Glucose 1-phosphate <=> UDP-glucose. UTP + D-Glucose 1-phosphate <=> Diphosphate + UDP-glucose (R00289, EC 2.7.7.9). Catalysed by UTP--glucose-1-phosphate uridylyltransferase: galU (I6G29_08765).
- UDP-2,3-diacetamido-2,3-dideoxy-alpha-D-mannuronate <=> UDP-2,3-dideoxy-2-acetamido-3-acetamidino-alpha-D-mannuronic acid (R12586). Catalysed by aminotransferase: I6G29_01440.
- N-Acetyl-alpha-D-glucosamine 1-phosphate => UDP-N-acetyl-alpha-D-glucosamine. UTP + N-Acetyl-alpha-D-glucosamine 1-phosphate <=> Diphosphate + UDP-N-acetyl-alpha-D-glucosamine (R00416, EC 2.7.7.23). Catalysed by bifunctional UDP-N-acetylglucosamine pyrophosphorylase / glucosamine-1-phosphate N-acetyltransferase: glmU (I6G29_06085).

The pathway described above: O-Antigen nucleotide sugar biosynthesis - Oligella ureolytica
KEGG pathway oue00541
Class: Metabolism > Glycan biosynthesis and metabolism

[Modules complete in this genome]
- CMP-KDO biosynthesis, ribulose-5P => CMP-KDO (M00063)
- dTDP-L-Rha biosynthesis, Glc-1P => dTDP-L-Rha (M00793)
- UDP-GalNAcA biosynthesis, UDP-GlcNAc => UDP-GalNAcA (M01036)
- UDP-ManNAc3NAcA biosynthesis, UDP-GlcNAc => UDP-ManNAc3NAcA (M01035)
